16S rRNA modification in Subdoligranulum variabile DSM 15176

Genome GCF_025152575.1 (Clostridia); 11 of 16 orthologous groups present.

- RsmA, 16S rRNA A1518 and A1519 N6-dimethyltransferase RsmA/KsgA/DIM1 (COG0030; EC 2.1.1.182): NQ490_RS01575 (WP_007047059.1, 287 aa)
  adenosine(1518)/adenosine(1519) in 16S rRNA + 4 S-adenosyl-L-methionine = N(6)-dimethyladenosine(1518)/N(6)-dimethyladenosine(1519) in 16S rRNA + 4 S-adenosyl-L-homocysteine + 4 H(+)
- RsmB, 16S rRNA C967 or C1407 C5-methylase, RsmB/RsmF family (COG0144; EC 2.1.1.176): NQ490_RS00455 (WP_007046813.1, 437 aa), NQ490_RS01600 (WP_040917723.1, 455 aa)
  cytidine(967) in 16S rRNA + S-adenosyl-L-methionine = 5-methylcytidine(967) in 16S rRNA + S-adenosyl-L-homocysteine + H(+)
- RsmC, 16S rRNA G1207 or 23S rRNA G1835 methylase RsmC/RlmG (COG2813; EC 2.1.1.172;EC 2.1.1.174): NQ490_RS06840 (WP_007048534.1, 194 aa)
  guanosine(1207) in 16S rRNA + S-adenosyl-L-methionine = N(2)-methylguanosine(1207) in 16S rRNA + S-adenosyl-L-homocysteine + H(+); guanosine(1835) in 23S rRNA + S-adenosyl-L-methionine = N(2)-methylguanosine(1835) in 23S rRNA + S-adenosyl-L-homocysteine + H(+)
- RsmD, 16S rRNA G966 N2-methylase RsmD (COG0742; EC 2.1.1.171): NQ490_RS01285 (WP_007046998.1, 182 aa)
  guanosine(966) in 16S rRNA + S-adenosyl-L-methionine = N(2)-methylguanosine(966) in 16S rRNA + S-adenosyl-L-homocysteine + H(+)
- RsmE, 16S rRNA U1498 N3-methylase RsmE (COG1385; EC 2.1.1.193): NQ490_RS13090 (WP_007046717.1, 242 aa)
  uridine(1498) in 16S rRNA + S-adenosyl-L-methionine = N(3)-methyluridine(1498) in 16S rRNA + S-adenosyl-L-homocysteine + H(+)
- RsmG, 16S rRNA G527 N7-methylase RsmG (COG0357; EC 2.1.1.170): NQ490_RS07045 (WP_007048483.1, 234 aa)
  guanosine(527) in 16S rRNA + S-adenosyl-L-methionine = N(7)-methylguanosine(527) in 16S rRNA + S-adenosyl-L-homocysteine
- RmsH, 16S rRNA C1402 N4-methylase RsmH (COG0275; EC 2.1.1.199): NQ490_RS01270 (WP_007046994.1, 307 aa)
  cytidine(1402) in 16S rRNA + S-adenosyl-L-methionine = N(4)-methylcytidine(1402) in 16S rRNA + S-adenosyl-L-homocysteine + H(+)
- RsmI, 16S rRNA C1402 (ribose-2'-O) methylase RsmI (COG0313; EC 2.1.1.198): NQ490_RS07495 (WP_259951734.1, 279 aa)
  cytidine(1402) in 16S rRNA + S-adenosyl-L-methionine = 2'-O-methylcytidine(1402) in 16S rRNA + S-adenosyl-L-homocysteine + H(+)
- RimM, 16S rRNA maturation factor RimM (COG0806): NQ490_RS12935 (WP_007046749.1, 176 aa)
- RsuA, 16S rRNA U516 or 23S rRNA U2605 pseudouridylate synthase RsuA (COG1187; EC 5.4.99.19): NQ490_RS00505 (WP_007046824.1, 267 aa), NQ490_RS10425 (WP_007045726.1, 237 aa)
  uridine(516) in 16S rRNA = pseudouridine(516) in 16S rRNA
- YbeY, 16S rRNA maturation RNase YbeY (COG0319): NQ490_RS15115 (WP_007046309.1, 166 aa)
Not found in this genome: IMP4 (COG2136), Nop10 (COG2260), Tsr3 (COG2042), GAR1 (COG3277), RlmE (COG0293)
